Organism: Cellulosimicrobium cellulans PSBB019, genome GCF_002162335.1 (Actinomycetota); 1 of 18 orthologous groups of one pathway present.

- TraF, Type IV secretion/DNA transfer system protease TraF (COG4959): CBR64_RS06235 (WP_208863422.1, 169 aa)
Not found in this genome: VirB1 (COG6031), VirB2 (COG3838), VirB3 (COG3702), VirB4 (COG3451), VirB5 (COG6032), VirB6 (COG3704), VirB7 (COG6033), VirB8 (COG3736), VirB9 (COG3504), VirB10 (COG2948), VirB11 (COG0630), VirD2 (COG3843), VirD4 (COG3505), VirJ (COG3946), TrbD (COG5268), TrbF (COG3701), TrbL (COG3846)

Pathway or system: Type IV secretion system.
